# Nitrogen metabolism - Gilliamella apicola
KEGG pathway gap00910
Organism: Gilliamella apicola (Prokaryotes > Bacteria > other Gammaproteobacteria > Gilliamella)
Derived from the reference map by orthology, which does not show that the pathway is active here.
Class: Metabolism > Energy metabolism

Reactions
Nitrite => Ammonia. Ammonia + 3 NAD+ + 2 H2O <=> Nitrite + 3 NADH + 3 H+ (R00787, EC 1.7.1.15). Catalysed by nitrite reductase (NADH) large subunit: GAPWK_0192; nitrite reductase (NADH) small subunit: GAPWK_0193.
Carbamoyl phosphate => Carbamate. ATP + Carbamate <=> ADP + Carbamoyl phosphate (R01395, EC 2.7.2.2). Catalysed by carbamate kinase: GAPWK_1754.
Ammonia => L-Glutamine. ATP + L-Glutamate + Ammonia <=> ADP + Orthophosphate + L-Glutamine (R00253, EC 6.3.1.2). Catalysed by glutamine synthetase: GAPWK_0429.
L-Glutamate <=> Ammonia. L-Glutamate + NADP+ + H2O <=> 2-Oxoglutarate + Ammonia + NADPH + H+ (R00248, EC 1.4.1.13). Catalysed by glutamate synthase (NADPH) large chain: GAPWK_0403; glutamate synthase (NADPH) small chain: GAPWK_0402.
L-Glutamine => L-Glutamate. 2 L-Glutamate + NADP+ <=> L-Glutamine + 2-Oxoglutarate + NADPH + H+ (R00114, EC 1.4.1.13). Catalysed by glutamate synthase (NADPH) large chain: GAPWK_0403; glutamate synthase (NADPH) small chain: GAPWK_0402.
CO2 => HCO3-. HCO3- + H+ <=> CO2 + H2O (R10092, EC 4.2.1.1). Catalysed by carbonic anhydrase: GAPWK_0267; carbonic anhydrase: GAPWK_0442.
